L-isoleucine biosynthesis in Laccaria bicolor S238N-H82

Class: Amino-acid biosynthesis. Proteins placed by automatic annotation (unreviewed entries).

Sub-pathway: 2-oxobutanoate from L-threonine
Step 1 of 1: threonine ammonia-lyase (EC 4.3.1.19). Genes: LACBIDRAFT_313707 (B0D0M2)
  L-threonine = 2-oxobutanoate + NH4(+) [RHEA:22108]

Sub-pathway: L-isoleucine from 2-oxobutanoate
Step 1 of 4: acetolactate synthase (EC 2.2.1.6). Genes: LACBIDRAFT_191581 (B0DQ58)
  2 pyruvate + H(+) = (2S)-2-acetolactate + CO2 [RHEA:25249]
Step 2 of 4: ketol-acid reductoisomerase (NADP(+)) (EC 1.1.1.86); ketol-acid reductoisomerase [NAD(P)(+)] (EC 1.1.1.383). Genes: LACBIDRAFT_190413 (B0D9T8)
  (2R)-2,3-dihydroxy-3-methylbutanoate + NADP(+) = (2S)-2-acetolactate + NADPH + H(+) [RHEA:22068]
  (2R,3R)-2,3-dihydroxy-3-methylpentanoate + NADP(+) = (S)-2-ethyl-2-hydroxy-3-oxobutanoate + NADPH + H(+) [RHEA:13493]
Step 3 of 4: dihydroxy-acid dehydratase (EC 4.2.1.9). Genes: LACBIDRAFT_313745 (B0D0Q9)
  (2R)-2,3-dihydroxy-3-methylbutanoate = 3-methyl-2-oxobutanoate + H2O [RHEA:24809]
  (2R,3R)-2,3-dihydroxy-3-methylpentanoate = (S)-3-methyl-2-oxopentanoate + H2O [RHEA:27694]
Step 3 of 4: dihydroxy-acid dehydratase (EC 4.2.1.9). Genes: LACBIDRAFT_177029 (B0CVQ3)
  (2R,3R)-2,3-dihydroxy-3-methylpentanoate = (S)-3-methyl-2-oxopentanoate + H2O [RHEA:27694]
  (2R)-2,3-dihydroxy-3-methylbutanoate = 3-methyl-2-oxobutanoate + H2O [RHEA:24809]

Not placed at a step:
Other members. Genes: LACBIDRAFT_184682 (B0D8X6)
